Organism: Steccherinum ochraceum. Proteins placed by automatic annotation (unreviewed entries).

Other members. Genes: EIP91_009540 (A0A4R0R1J3), EIP91_010854 (A0A4R0R2P2), EIP91_009882 (A0A4R0RMA5)

Pathway: L-arabinan degradation (glycan metabolism) in Steccherinum ochraceum.
